Isopentenyl diphosphate biosynthesis via DXP pathway in Klenkia taihuensis

Class: Isoprenoid biosynthesis. Proteins placed by automatic annotation (unreviewed entries).

Sub-pathway: isopentenyl diphosphate from 1-deoxy-D-xylulose 5-phosphate
Step 1 of 6: 1-deoxy-D-xylulose-5-phosphate reductoisomerase (EC 1.1.1.267). Genes: dxr (SAMN05661030_1545, A0A1I1L1G3)
  2-C-methyl-D-erythritol 4-phosphate + NADP(+) = 1-deoxy-D-xylulose 5-phosphate + NADPH + H(+) [RHEA:13717]
Step 3 of 6: 4-(cytidine 5'-diphospho)-2-C-methyl-D-erythritol kinase (EC 2.7.1.148). Genes: ispE (SAMN05661030_1794, A0A1I1MQZ2)
  4-CDP-2-C-methyl-D-erythritol + ATP = 4-CDP-2-C-methyl-D-erythritol 2-phosphate + ADP + H(+) [RHEA:18437]
Step 4 of 6: 2-C-methyl-D-erythritol 2,4-cyclodiphosphate synthase (EC 4.6.1.12). Genes: ispF (SAMN05661030_1955, A0A1I1N447)
  4-CDP-2-C-methyl-D-erythritol 2-phosphate = 2-C-methyl-D-erythritol 2,4-cyclic diphosphate + CMP [RHEA:23864]
Step 5 of 6: (E)-4-hydroxy-3-methylbut-2-enyl-diphosphate synthase (flavodoxin) (EC 1.17.7.3). Genes: ispG (SAMN05661030_1547, A0A1I1KVR2)
  (2E)-4-hydroxy-3-methylbut-2-enyl diphosphate + oxidized [flavodoxin] + H2O + 2 H(+) = 2-C-methyl-D-erythritol 2,4-cyclic diphosphate + reduced [flavodoxin] [RHEA:43604]
Step 6 of 6: 4-hydroxy-3-methylbut-2-enyl diphosphate reductase (EC 1.17.7.4). Genes: ispH (SAMN05661030_1687, A0A1I1MGZ4)
  dimethylallyl diphosphate + 2 oxidized [2Fe-2S]-[ferredoxin] + H2O = (2E)-4-hydroxy-3-methylbut-2-enyl diphosphate + 2 reduced [2Fe-2S]-[ferredoxin] + 2 H(+) [RHEA:24825]
  isopentenyl diphosphate + 2 oxidized [2Fe-2S]-[ferredoxin] + H2O = (2E)-4-hydroxy-3-methylbut-2-enyl diphosphate + 2 reduced [2Fe-2S]-[ferredoxin] + 2 H(+) [RHEA:24488]
